L-methionine biosynthesis via salvage pathway in Nocardia speluncae

Class: Amino-acid biosynthesis. Proteins placed by automatic annotation (unreviewed entries).

Sub-pathway: S-methyl-5-thio-alpha-D-ribose 1-phosphate from S-methyl-5'-thioadenosine (phosphorylase route)
Step 1 of 1: S-methyl-5'-thioadenosine phosphorylase (EC 2.4.2.28). Genes: mtnP (HGA13_29160, A0A846XLF0)
  S-methyl-5'-thioadenosine + phosphate = 5-(methylsulfanyl)-alpha-D-ribose 1-phosphate + adenine [RHEA:11852]
